Cysteine and methionine metabolism - Marinicella algicola
KEGG pathway mzw00270
Organism: Marinicella algicola (Prokaryotes > Bacteria > other Gammaproteobacteria > Marinicella)
Genes are placed on KEGG's reference pathway by orthology. The organism may not use every step.
Only part of this genome's gene assignments is listed here.
Class: Metabolism > Amino acid metabolism

[Methionine degradation (module M00035, partly present)]
Step 1: L-Methionine => S-Adenosyl-L-methionine. Orthophosphate + Diphosphate + S-Adenosyl-L-methionine <=> ATP + L-Methionine + H2O (R00177, EC 2.5.1.6). Catalysed by S-adenosylmethionine synthetase: metK (PN837_006235).
Step 2: S-Adenosyl-L-methionine => S-Adenosyl-L-homocysteine. Reaction R04858.
Step 3: S-Adenosyl-L-homocysteine => L-Homocysteine. Reaction R00192.
Step 4: L-Serine + L-Homocysteine => L-Cystathionine. L-Serine + L-Homocysteine <=> L-Cystathionine + H2O (R01290, EC 4.2.1.22). Catalysed by cystathionine beta-synthase: PN837_000865.
